Cell Envelope Biosynthesis in Actinobaculum massiliense FC3
Subsystem of EMBL GEMs Actinobaculum massiliense FC3, a genome-scale metabolic model of Actinobaculum massiliense FC3. It holds 59 reactions and 29 genes.
The model file names no subsystems; reactions are grouped by the subsystem or pathway that their identifiers have in BiGG, VMH, KEGG or MetaCyc, so a group may be only a fragment of its pathway.

reaction | equation | compartment | EC | gene rule | PMID
ALAALAr: D-alanine-D-alanine ligase (reversible) | 2 D-Alanine + ATP <-> ADP + D-Alanyl-D-alanine + H+ + Phosphate | cytosol | 6.3.2.4 | WP_007000993.1 or WP_007001655.1 | -
UGMDDS: UDP-N-acetylmuramoyl-L-alanyl-D-glutamyl-meso-2,6-diaminopimeloyl-D-alanyl-D-alanine synthetase | D-Alanyl-D-alanine + ATP + UDP-N-acetylmuramoyl-L-alanyl-D-gamma-glutamyl-meso-2,6-diaminopimelate -> ADP + H+ + Phosphate + UDP-N-acetylmuramoyl-L-alanyl-D-glutamyl-meso-2,6-diaminopimeloyl-D-alanyl-D-alanine | cytosol | 6.3.2.10 | WP_007000361.1 | -
PAPPT3: Phospho-N-acetylmuramoyl-pentapeptide-transferase (meso-2,6-diaminopimelate) | Undecaprenyl phosphate + UDP-N-acetylmuramoyl-L-alanyl-D-glutamyl-meso-2,6-diaminopimeloyl-D-alanyl-D-alanine -> Undecaprenyl-diphospho-N-acetylmuramoyl-L-alanyl-D-glutamyl-meso-2,6-diaminopimeloyl-D-alanyl-D-alanine + UMP | cytosol | 2.7.8.13 | WP_007000360.1 | -
UAGPT3: UDP-N-acetylglucosamine-N-acetylmuramyl-(pentapeptide)pyrophosphoryl-undecaprenol N-acetylglucosamine transferase | UDP-N-acetyl-D-glucosamine + Undecaprenyl-diphospho-N-acetylmuramoyl-L-alanyl-D-glutamyl-meso-2,6-diaminopimeloyl-D-alanyl-D-alanine -> H+ + Undecaprenyl-diphospho-N-acetylmuramoyl-(N-acetylglucosamine)-L-ala-D-glu-meso-2,6-diaminopimeloyl-D-ala-D-ala + UDP | cytosol | 2.4.1.227 | WP_081586518.1 | -
FACOAE100: Fatty-acid-CoA thioesterase (decanoate) | Decanoyl-CoA (n-C10:0CoA) + H2O -> CoA + Decanoate (n-C10:0) + H+ | cytosol | 3.1.2.2 | WP_007000494.1 | -
AACPS8: Acyl-[acyl-carrier-protein] synthetase  (n-C10:0) | Acyl carrier protein + ATP + Decanoate (n-C10:0) -> AMP + Decanoyl-ACP (n-C10:0ACP) + Diphosphate | cytosol | 6.2.1.20 | WP_007001268.1 | -
3OAS120: 3-oxoacyl-[acyl-carrier-protein] synthase (n-C12:0) | Decanoyl-ACP (n-C10:0ACP) + H+ + Malonyl-[acyl-carrier protein] -> 3-Oxododecanoyl-[acyl-carrier protein] + Acyl carrier protein + CO2 | cytosol | 2.3.1.86 | - | -
3OAR120: 3-oxoacyl-[acyl-carrier-protein] reductase (n-C12:0) | 3-Oxododecanoyl-[acyl-carrier protein] + H+ + NADPH <-> (R)-3-Hydroxydodecanoyl-[acyl-carrier protein] + NADP+ | cytosol | 2.3.1.86 | WP_007001184.1 or WP_007001267.1 or WP_007001822.1 | -
AACPS1: Acyl-[acyl-carrier-protein] synthetase (n-C14:0) | Acyl carrier protein + ATP + Tetradecanoate (n-C14:0) -> AMP + Myristoyl-ACP (n-C14:0ACP) + Diphosphate | cytosol | 6.2.1.20 | WP_007001268.1 | -
FA140ACPHi: Fatty-acyl-ACP hydrolase | H2O + Myristoyl-ACP (n-C14:0ACP) -> Acyl carrier protein + H+ + Tetradecanoate (n-C14:0) | cytosol | 3.1.2.14 | - | -
AACPS2: Acyl-[acyl-carrier-protein] synthetase  (n-C14:1) | Acyl carrier protein + ATP + Tetradecenoate (n-C14:1) -> AMP + Diphosphate + Cis-tetradec-7-enoyl-[acyl-carrier protein] (n-C14:1) | cytosol | 6.2.1.20 | WP_007001268.1 | -
FA141ACPHi: Fatty-acyl-ACP hydrolase | H2O + Cis-tetradec-7-enoyl-[acyl-carrier protein] (n-C14:1) -> Acyl carrier protein + H+ + Tetradecenoate (n-C14:1) | cytosol | 3.1.2.14 | - | -
AACPS3: Acyl-[acyl-carrier-protein] synthetase  (n-C16:0) | Acyl carrier protein + ATP + Hexadecanoate (n-C16:0) -> AMP + Palmitoyl-ACP (n-C16:0ACP) + Diphosphate | cytosol | 6.2.1.20 | WP_007001268.1 | -
AACPS5: Acyl-[acyl-carrier-protein] synthetase  (n-C18:1) | Acyl carrier protein + ATP + Octadecenoate (n-C18:1) -> AMP + Cis-octadec-11-enoyl-[acyl-carrier protein] (n-C18:1) + Diphosphate | cytosol | - | WP_007001268.1 | -
AACPS6: Acyl-[acyl-carrier-protein] synthetase  (n-C18:0) | Acyl carrier protein + ATP + Octadecanoate (n-C18:0) -> AMP + Octadecanoyl-ACP (n-C18:0ACP) + Diphosphate | cytosol | 6.2.1.20 | WP_007001268.1 | -
AACPS7: Acyl-[acyl-carrier-protein] synthetase  (n-C12:0) | Acyl carrier protein + ATP + Dodecanoate (n-C12:0) -> AMP + Dodecanoyl-ACP (n-C12:0ACP) + Diphosphate | cytosol | 6.2.1. | WP_007001268.1 | -
FA120ACPHi: Fatty-acyl-ACP hydrolase | Dodecanoyl-ACP (n-C12:0ACP) + H2O -> Acyl carrier protein + Dodecanoate (n-C12:0) + H+ | cytosol | 3.1.2.21 | - | -
AACPS9: Acyl-[acyl-carrier-protein] synthetase  (n-C8:0) | Acyl carrier protein + ATP + Octanoate (n-C8:0) -> AMP + Octanoyl-ACP (n-C8:0ACP) + Diphosphate | cytosol | 6.2.1. | WP_007001268.1 | -
FA80ACPHi: Fatty-acyl-ACP hydrolase | H2O + Octanoyl-ACP (n-C8:0ACP) -> Acyl carrier protein + H+ + Octanoate (n-C8:0) | cytosol | 3.1.2.21 | - | -
FACOAE140: Fatty-acid-CoA thioesterase (tetradecanoate) | H2O + Tetradecanoyl-CoA (n-C14:0CoA) -> CoA + H+ + Tetradecanoate (n-C14:0) | cytosol | 3.1.2.2 | WP_007000494.1 | -
FACOAE160: Fatty-acid-CoA thioesterase (hexadecanoate) | H2O + Palmitoyl-CoA (n-C16:0CoA) -> CoA + H+ + Hexadecanoate (n-C16:0) | cytosol | 3.1.2.22 | WP_007000494.1 | -
FACOAE181: Fatty-acid-CoA thioesterase (octadecenoate) | H2O + Octadecenoyl-CoA (n-C18:1CoA) -> CoA + H+ + Octadecenoate (n-C18:1) | cytosol | - | WP_007000494.1 | -
FACOAE80: Fatty-acid-CoA thioesterase (octanoate) | H2O + Octanoyl-CoA (n-C8:0CoA) -> CoA + H+ + Octanoate (n-C8:0) | cytosol | - | WP_007000494.1 | -
FACOAL120t2pp: Fatty-acid-CoA ligase (dodecanoate transport via vectoral Co-A coupling) | ATP [cytosol] + CoA [cytosol] + Dodecanoate (n-C12:0) [periplasm] + H+ [periplasm] -> AMP [cytosol] + Dodecanoyl-CoA (n-C12:0CoA) [cytosol] + H+ [cytosol] + Diphosphate [cytosol] | several | - | - | -
FACOAE120: Fatty-acid-CoA thioesterase (dodecanoate) | Dodecanoyl-CoA (n-C12:0CoA) + H2O -> CoA + Dodecanoate (n-C12:0) + H+ | cytosol | 3.1.2.2 | WP_007000494.1 | -
FACOAL141t2pp: Fatty-acid-CoA ligase (tetradecenoate transport via vectoral Co-A coupling) | ATP [cytosol] + CoA [cytosol] + H+ [periplasm] + Tetradecenoate (n-C14:1) [periplasm] -> AMP [cytosol] + H+ [cytosol] + Diphosphate [cytosol] + Tetradecenoyl-CoA (n-C14:1CoA) [cytosol] | several | - | - | -
FACOAE141: Fatty-acid-CoA thioesterase (tetradecenoate) | H2O + Tetradecenoyl-CoA (n-C14:1CoA) -> CoA + H+ + Tetradecenoate (n-C14:1) | cytosol | - | WP_007000494.1 | -
FACOAL161t2pp: Fatty-acid-CoA ligase (hexadecenoate transport via vectoral Co-A coupling) | ATP [cytosol] + CoA [cytosol] + H+ [periplasm] + Hexadecenoate (n-C16:1) [periplasm] -> AMP [cytosol] + H+ [cytosol] + Hexadecenoyl-CoA (n-C16:1CoA) [cytosol] + Diphosphate [cytosol] | several | - | - | -
FACOAE161: Fatty-acid-CoA thioesterase (hexadecenoate) | H2O + Hexadecenoyl-CoA (n-C16:1CoA) -> CoA + H+ + Hexadecenoate (n-C16:1) | cytosol | - | WP_007000494.1 | -
FACOAL180t2pp: Fatty-acid-CoA ligase (octadecanoate transport via vectoral Co-A coupling) | ATP [cytosol] + CoA [cytosol] + H+ [periplasm] + Octadecanoate (n-C18:0) [periplasm] -> AMP [cytosol] + H+ [cytosol] + Diphosphate [cytosol] + Stearoyl-CoA (n-C18:0CoA) [cytosol] | several | - | - | -
FACOAE180: Fatty-acid-CoA thioesterase (octadecanoate) | H2O + Stearoyl-CoA (n-C18:0CoA) -> CoA + H+ + Octadecanoate (n-C18:0) | cytosol | 3.1.2.2 | WP_007000494.1 | -
G1PACT: Glucosamine-1-phosphate N-acetyltransferase | Acetyl-CoA + D-Glucosamine 1-phosphate -> N-Acetyl-D-glucosamine 1-phosphate + CoA + H+ | cytosol | 2.3.1.157 | WP_007001328.1 | -
UAGDP: UDP-N-acetylglucosamine diphosphorylase | N-Acetyl-D-glucosamine 1-phosphate + H+ + UTP -> Diphosphate + UDP-N-acetyl-D-glucosamine | cytosol | 2.7.7.23 | WP_007001328.1 | -
UAGCVT: UDP-N-acetylglucosamine 1-carboxyvinyltransferase | Phosphoenolpyruvate + UDP-N-acetyl-D-glucosamine -> Phosphate + UDP-N-acetyl-3-O-(1-carboxyvinyl)-D-glucosamine | cytosol | 2.5.1.7 | WP_040317389.1 | -
UAPGR: UDP-N-acetylenolpyruvoylglucosamine reductase | H+ + NADPH + UDP-N-acetyl-3-O-(1-carboxyvinyl)-D-glucosamine -> NADP+ + UDP-N-acetylmuramate | cytosol | 1.3.1.98 | WP_007001454.1 | -
UAMAS: UDP-N-acetylmuramoyl-L-alanine synthetase | L-Alanine + ATP + UDP-N-acetylmuramate -> ADP + H+ + Phosphate + UDP-N-acetylmuramoyl-L-alanine | cytosol | 6.3.2.8 | WP_007000356.1 | -
UAMAGS: UDP-N-acetylmuramoyl-L-alanyl-D-glutamate synthetase | ATP + D-Glutamate + UDP-N-acetylmuramoyl-L-alanine -> ADP + H+ + Phosphate + UDP-N-acetylmuramoyl-L-alanyl-D-glutamate | cytosol | 6.3.2.9 | WP_007000359.1 | -
UAAGDS: UDP-N-acetylmuramoyl-L-alanyl-D-glutamyl-meso-2,6-diaminopimelate synthetase | Meso-2,6-Diaminoheptanedioate + ATP + UDP-N-acetylmuramoyl-L-alanyl-D-glutamate -> ADP + H+ + Phosphate + UDP-N-acetylmuramoyl-L-alanyl-D-gamma-glutamyl-meso-2,6-diaminopimelate | cytosol | 6.3.2.13 | WP_007000362.1 | -
G1PCTYT: Alpha-D-glucose cytidylyltransferase | CTP + D-Glucose 1-phosphate + H+ <-> Diphosphate + CDP-glucose | cytosol | 2.7.7.33 | - | -
CDPGLC46DH: CDP glucose 4 6 dehydratase | CDP-glucose -> H2O + CDP-4-dehydro-6-deoxy-D-glucose | cytosol | 4.2.1.45 | - | -
CDP4D6DGLCRx: CDP 4 dehydro 6 deoxyglucose reductase | H+ + NADH + CDP-4-dehydro-6-deoxy-D-glucose -> H2O + NAD+ + CDP-4-dehydro-3-6-dideoxy-D-glucose | cytosol | - | - | -
CDPABEQS: CDP abequose synthase | H+ + NADH + CDP-4-dehydro-3-6-dideoxy-D-glucose -> NAD+ + CDP-abequose | cytosol | - | - | -
G1PTT: Glucose-1-phosphate thymidylyltransferase | DTTP + D-Glucose 1-phosphate + H+ -> DTDPglucose + Diphosphate | cytosol | 2.7.7.24 | WP_007001434.1 | -
TDPGDH: DTDPglucose 4,6-dehydratase | DTDPglucose -> DTDP-4-dehydro-6-deoxy-D-glucose + H2O | cytosol | 4.2.1.46 | WP_007001412.1 | -
TDPDRE: DTDP-4-dehydrorhamnose 3,5-epimerase | DTDP-4-dehydro-6-deoxy-D-glucose -> DTDP-4-dehydro-6-deoxy-L-mannose | cytosol | 5.1.3.13 | WP_007001424.1 | -
TDPDRR: DTDP-4-dehydrorhamnose reductase | DTDP-4-dehydro-6-deoxy-L-mannose + H+ + NADPH -> DTDP-L-rhamnose + NADP+ | cytosol | 1.1.1.133 | WP_007001430.1 | -
GALUi: UTP-glucose-1-phosphate uridylyltransferase (irreversible) | D-Glucose 1-phosphate + H+ + UTP -> Diphosphate + UDPglucose | cytosol | 2.7.7.9 | WP_007000870.1 | -
UDPGD: UDPglucose 6-dehydrogenase | H2O + 2 NAD+ + UDPglucose -> 3 H+ + 2 NADH + UDP-D-glucuronate | cytosol | 1.1.1.22 | WP_007001407.1 | -
GF6PTA: Glutamine-fructose-6-phosphate transaminase | D-Fructose 6-phosphate + L-Glutamine -> D-Glucosamine 6-phosphate + L-Glutamate | cytosol | 2.6.1.16 | WP_040317017.1 | -
PGAMT: Phosphoglucosamine mutase | D-Glucosamine 1-phosphate <-> D-Glucosamine 6-phosphate | cytosol | 5.4.2.10 | WP_007000852.1 or WP_007001513.1 | -
GLUR: Glutamate racemase | D-Glutamate <-> L-Glutamate | cytosol | 5.1.1.3 | WP_007001639.1 | -
MAN1PT2: Mannose-1-phosphate guanylyltransferase (GDP) | GDP + H+ + D-Mannose 1-phosphate -> GDP-D-mannose + Phosphate | cytosol | 2.7.7.22 | WP_007001583.1 | -
MPTGex: Murein polymerizing transglycosylase | 2 Undecaprenyl-diphospho-N-acetylmuramoyl-(N-acetylglucosamine)-L-ala-D-glu-meso-2,6-diaminopimeloyl-D-ala-D-ala -> 2 H+ + Two linked disacharide pentapeptide murein units (uncrosslinked, middle of chain) + 2 Undecaprenyl diphosphate | extracellular space | - | WP_007001003.1 | -
MCTP1Aex: Murein crosslinking transpeptidase 1A:(A2pm->D-ala) (periplasm) | Two linked disacharide pentapeptide murein units (uncrosslinked, middle of chain) -> D-Alanine + Two disacharide linked murein units, pentapeptide crosslinked tetrapeptide (A2pm->D-ala) (middle of chain) | extracellular space | - | WP_007001003.1 | -
MCTP1Bex: Murein crosslinking transpeptidase 1B:(A2pm->A2pm) (periplasm) | Two linked disacharide pentapeptide murein units (uncrosslinked, middle of chain) -> D-Alanyl-D-alanine + Two disacharide linked murein units, pentapeptide corsslinked tripeptide (A2pm->A2pm) (middle of chain) | extracellular space | - | WP_007001003.1 | -
MPTG2ex: Murein polymerizing transglycosylase 2 (three linked units) | Two linked disacharide pentapeptide murein units (uncrosslinked, middle of chain) + Undecaprenyl-diphospho-N-acetylmuramoyl-(N-acetylglucosamine)-L-ala-D-glu-meso-2,6-diaminopimeloyl-D-ala-D-ala -> H+ + Three linked disacharide pentapeptide murein units (uncrosslinked, middle of chain) + Undecaprenyl diphosphate | extracellular space | - | WP_007001003.1 | -
MCTP2Aex: Murein crosslinking transpeptidase 1A:(A2pm->D-ala) (periplasm) | Three linked disacharide pentapeptide murein units (uncrosslinked, middle of chain) -> 2 D-Alanine + Three disacharide linked murein units (pentapeptide crosslinked tetrapeptide (A2pm->D-ala) tetrapeptide corsslinked tetrapeptide (A2pm->D-ala)) (middle of chain) | extracellular space | - | WP_007001003.1 | -
OACT: O-antigen Acetyl-Transferase | Acetyl-CoA + Undecaprenyl diphosphate galactose-rhamnose-mannose-abequose -> CoA + Undecaprenyl diphosphate galactose-rhamnose-mannose-abequose-acetyl | cytosol | - | - | -
UDCPDP: Undecaprenyl-diphosphatase | H2O + Undecaprenyl diphosphate -> H+ + Phosphate + Undecaprenyl phosphate | cytosol | - | WP_007001719.1 | -

Genes: WP_007001184.1, WP_007001267.1, WP_007001822.1, WP_007001268.1, WP_007000993.1, WP_007001655.1, WP_007000494.1, WP_007001328.1, WP_007001434.1, WP_007000870.1, WP_040317017.1, WP_007001639.1, WP_007001583.1, WP_007001003.1, WP_007000360.1, WP_007000852.1, WP_007001513.1, WP_007001424.1, WP_007001430.1, WP_007001412.1, WP_007000362.1, WP_040317389.1, WP_081586518.1, WP_007000359.1, WP_007000356.1, WP_007001454.1, WP_007001719.1, WP_007001407.1, WP_007000361.1